196024.108 (emmamglass/ProbioticsAndWomensHealth): Toluene degradation
Organism: Aeromonas dhakensis
4 reactions and 6 genes.
The model file names no subsystems; reactions are grouped by the subsystem or pathway that their identifiers have in BiGG, VMH, KEGG or MetaCyc, so a group may be only a fragment of its pathway.
Gene identifiers with a prefix, such as llu:AKJ09_01258, appear to be sequence matches in KEGG and can belong to other species.

1. Dienelactone Hydrolase, EC 3.1.1.45
   2-Chloro-5-methyl-cis-dienelactone + H2O <-> 2-Chloro-5-methylmaleylacetate + H+  (cytosol)
   Genes: llu:AKJ09_01258 or srub:C2R22_03425 or dpg:DESPIGER_0862 or xba:C7S18_18470

2. Dienelactone Hydrolase, EC 3.1.1.45
   3-Chloro-2-methylmaleylacetate + H+ -> 3-Chloro-2-methyldienelactone + H2O  (cytosol)
   Genes: llu:AKJ09_01258 or srub:C2R22_03425 or dpg:DESPIGER_0862 or xba:C7S18_18470

3. Toluene,NADPH:oxogen oxidoreductase (2-hydroxylating), EC 1.14.13.7
   Toluol + NADPH + O2 + H+ -> o-Cresol + H2O + NADP  (cytosol)
   Genes: toy:FO059_13985 or adv:DJ533_11015

4. o-Cresol,NADPH:oxogen oxidoreductase (2-hydroxylating), EC 1.14.13.7
   NADPH + O2 + H+ + o-Cresol -> 3-Methylcatechol + H2O + NADP  (cytosol)
   Genes: toy:FO059_13985 or adv:DJ533_11015

Genes: llu:AKJ09_01258, srub:C2R22_03425, dpg:DESPIGER_0862, xba:C7S18_18470, toy:FO059_13985, adv:DJ533_11015